Protein lipoylation via endogenous pathway in Brevibacterium jeotgali

Class: Protein modification. Proteins placed by automatic annotation (unreviewed entries).

Sub-pathway: protein N(6)-(lipoyl)lysine from octanoyl-[acyl-carrier-protein]
Step 1 of 2: lipoyl(octanoyl) transferase (EC 2.3.1.181). Genes: lipB (BJEO58_02744, A0A2H1L898)
  octanoyl-[ACP] + L-lysyl-[protein] = N(6)-octanoyl-L-lysyl-[protein] + holo-[ACP] + H(+) [RHEA:17665]
Step 2 of 2: lipoyl synthase (EC 2.8.1.8). Genes: lipA (BJEO58_02743, A0A2H1L9I6)
  [[Fe-S] cluster scaffold protein carrying a second [4Fe-4S](2+) cluster] + N(6)-octanoyl-L-lysyl-[protein] + 2 oxidized [2Fe-2S]-[ferredoxin] + 2 S-adenosyl-L-methionine + 4 H(+) = [[Fe-S] cluster scaffold protein] + N(6)-[(R)-dihydrolipoyl]-L-lysyl-[protein] + 4 Fe(3+) + 2 hydrogen sulfide + 2 5'-deoxyadenosine + 2 L-methionine + 2 reduced [2Fe-2S]-[ferredoxin] [RHEA:16585]
